Organism: Lupinus albus
Source: MapMan bin assignment (PLAZA 5.0)

Genes assigned to this bin (1):
- Lalb_Chr22g0353991

MapMan bin: Cell cycle organisation > mitosis and meiosis > meiotic recombination > meiotic double strand break initiation > meiotic topoisomerase-VI complex > accessory component RHL1
Identifier: 13.3.5.2.1.4
Parent bin: Cell cycle organisation > mitosis and meiosis > meiotic recombination > meiotic double strand break initiation > meiotic topoisomerase-VI complex
